MapMan bin: Protein translocation > chloroplast > thylakoid membrane SRP insertion system > SRP43-SRP54 transit complex
Species: Helianthus annuus
Database: MapMan bin assignment (PLAZA 5.0)
Identifier: 23.1.7.3
Parent bin: Protein translocation > chloroplast > thylakoid membrane SRP insertion system
Child terms with annotated genes: Protein translocation > chloroplast > thylakoid membrane SRP insertion system > SRP43-SRP54 transit complex > component cpSRP43 (1); Protein translocation > chloroplast > thylakoid membrane SRP insertion system > SRP43-SRP54 transit complex > component cpSRP54 (1)

Protein translocation > chloroplast > thylakoid membrane SRP insertion system > SRP43-SRP54 transit complex > component cpSRP43 (1):
HanXRQChr03g0091771

Protein translocation > chloroplast > thylakoid membrane SRP insertion system > SRP43-SRP54 transit complex > component cpSRP54 (1):
HanXRQChr08g0229841
